FAD biosynthesis in Azospirillum cavernae

Class: Cofactor biosynthesis. Proteins placed by automatic annotation (unreviewed entries).

Sub-pathway: FAD from FMN
Step 1 of 1: FAD synthase (EC 2.7.7.2); riboflavin kinase (EC 2.7.1.26). Genes: D3877_18880 (A0A418VY84)
  FMN + ATP + H(+) = FAD + diphosphate [RHEA:17237]
  riboflavin + ATP = FMN + ADP + H(+) [RHEA:14357]
